Organism: Spirodela polyrhiza
Source: PlantRegMap
Method: promoter scan with the factor's binding motif, no further support

Genes with the motif in their promoter (586):
Spipo0G0001000, Spipo0G0004400, Spipo0G0004500, Spipo0G0013200, Spipo0G0015600, Spipo0G0037900, Spipo0G0042500, Spipo0G0044600, Spipo0G0047800, Spipo0G0052900, Spipo0G0062700, Spipo0G0063200, Spipo0G0073000, Spipo0G0073400, Spipo0G0075300, Spipo0G0075400, Spipo0G0076700, Spipo0G0077500, Spipo0G0082800, Spipo0G0083000, Spipo0G0097300, Spipo0G0097400, Spipo0G0098200, Spipo0G0100100, Spipo0G0103600,
Spipo0G0104700, Spipo0G0105600, Spipo0G0112700, Spipo0G0119700, Spipo0G0119800, Spipo0G0119900, Spipo0G0130600, Spipo0G0130700, Spipo0G0143200, Spipo0G0146600, Spipo0G0146900, Spipo0G0147000, Spipo0G0156200, Spipo0G0162500, Spipo0G0163300, Spipo0G0168800, Spipo0G0170700, Spipo0G0175100, Spipo0G0180100, Spipo0G0183600, Spipo0G0189200, Spipo10G0013200, Spipo10G0017200, Spipo10G0020700, Spipo10G0025500,
Spipo10G0026100, Spipo10G0030200, Spipo10G0030600, Spipo10G0036500, Spipo10G0040100, Spipo10G0041800, Spipo10G0042400, Spipo10G0052700, Spipo10G0053800, Spipo11G0000800, Spipo11G0002300, Spipo11G0006000, Spipo11G0007700, Spipo11G0008700, Spipo11G0010100, Spipo11G0010300, Spipo11G0013200, Spipo11G0015400, Spipo11G0021500, Spipo11G0024100, Spipo11G0027900, Spipo11G0029200, Spipo11G0031400, Spipo11G0041000, Spipo11G0042400,
Spipo11G0046600, Spipo11G0047500, Spipo11G0049900, Spipo11G0052600, Spipo11G0055400, Spipo11G0055500, Spipo11G0058500, Spipo11G0058700, Spipo11G0063900, Spipo12G0002400, Spipo12G0006300, Spipo12G0007700, Spipo12G0008100, Spipo12G0010200, Spipo12G0011800, Spipo12G0015500, Spipo12G0017000, Spipo12G0017200, Spipo12G0017500, Spipo12G0020200, Spipo12G0023000, Spipo12G0033900, Spipo12G0034100, Spipo12G0035200, Spipo12G0036000,
Spipo12G0036300, Spipo12G0037900, Spipo12G0039600, Spipo12G0043300, Spipo12G0045300, Spipo12G0045500, Spipo12G0052100, Spipo12G0052200, Spipo12G0053600, Spipo12G0058700, Spipo13G0003400, Spipo13G0003500, Spipo13G0004900, Spipo13G0007800, Spipo13G0013300, Spipo13G0014400, Spipo13G0015000, Spipo13G0015100, Spipo13G0015200, Spipo13G0022900, Spipo13G0030300, Spipo13G0031600, Spipo13G0031700, Spipo13G0038400, Spipo13G0043000,
Spipo13G0044600, Spipo13G0046800, Spipo13G0053800, Spipo13G0057700, Spipo14G0003500, Spipo14G0003800, Spipo14G0005300, Spipo14G0007600, Spipo14G0008700, Spipo14G0020500, Spipo14G0021000, Spipo14G0021100, Spipo14G0021800, Spipo14G0023700, Spipo14G0025000, Spipo14G0027200, Spipo14G0027900, Spipo14G0028200, Spipo14G0034500, Spipo14G0037100, Spipo14G0037400, Spipo14G0039500, Spipo14G0049300, Spipo14G0050300, Spipo14G0051100,
Spipo14G0057200, Spipo15G0001000, Spipo15G0003600, Spipo15G0004900, Spipo15G0005000, Spipo15G0007700, Spipo15G0011900, Spipo15G0013700, Spipo15G0020800, Spipo15G0021200, Spipo15G0022600, Spipo15G0031200, Spipo15G0041500, Spipo15G0041700, Spipo15G0045800, Spipo15G0048300, Spipo15G0048600, Spipo16G0000400, Spipo16G0002900, Spipo16G0003600, Spipo16G0013900, Spipo16G0015700, Spipo16G0018000, Spipo16G0024600, Spipo16G0025400,
Spipo16G0028700, Spipo16G0030300, Spipo16G0030700, Spipo16G0036100, Spipo16G0038600, Spipo16G0041300, Spipo16G0046300, Spipo16G0046500, Spipo16G0051700, Spipo17G0013800, Spipo17G0017000, Spipo17G0019100, Spipo17G0022100, Spipo17G0022200, Spipo17G0024100, Spipo17G0024200, Spipo17G0026200, Spipo17G0033800, Spipo17G0036500, Spipo17G0037800, Spipo17G0040100, Spipo17G0043200, Spipo17G0044200, Spipo17G0045900, Spipo17G0046300,
Spipo17G0050200, Spipo18G0004100, Spipo18G0004700, Spipo18G0009900, Spipo18G0020000, Spipo18G0020100, Spipo18G0022700, Spipo18G0024800, Spipo18G0030300, Spipo18G0032000, Spipo18G0035400, Spipo19G0002500, Spipo19G0004900, Spipo19G0021100, Spipo19G0021900, Spipo19G0023300, Spipo19G0032500, Spipo19G0033700, Spipo1G0000900, Spipo1G0004400, Spipo1G0009000, Spipo1G0009500, Spipo1G0009600, Spipo1G0009800, Spipo1G0010300,
Spipo1G0010700, Spipo1G0020300, Spipo1G0021900, Spipo1G0022500, Spipo1G0025400, Spipo1G0032200, Spipo1G0038300, Spipo1G0044000, Spipo1G0045800, Spipo1G0053000, Spipo1G0056500, Spipo1G0056700, Spipo1G0058500, Spipo1G0065300, Spipo1G0082700, Spipo1G0094100, Spipo1G0094700, Spipo1G0105900, Spipo1G0112300, Spipo1G0115600, Spipo1G0120700, Spipo1G0122200, Spipo1G0124700, Spipo1G0125700, Spipo20G0003200,
Spipo20G0005700, Spipo20G0007900, Spipo20G0012200, Spipo20G0013300, Spipo20G0015700, Spipo20G0027900, Spipo20G0031700, Spipo21G0001000, Spipo21G0002800, Spipo21G0004600, Spipo21G0009100, Spipo21G0009500, Spipo21G0011800, Spipo21G0013400, Spipo21G0018700, Spipo21G0023400, Spipo21G0036900, Spipo21G0037000, Spipo21G0037100, Spipo21G0039200, Spipo22G0008300, Spipo22G0012600, Spipo22G0014100, Spipo22G0015100, Spipo22G0015300,
Spipo22G0029200, Spipo22G0033000, Spipo22G0036800, Spipo22G0039500, Spipo22G0043800, Spipo23G0000600, Spipo23G0004400, Spipo23G0015700, Spipo23G0020000, Spipo23G0020100, Spipo24G0000500, Spipo24G0002700, Spipo24G0004900, Spipo24G0008000, Spipo24G0010300, Spipo24G0010900, Spipo24G0014500, Spipo24G0014800, Spipo24G0016000, Spipo24G0017700, Spipo24G0020400, Spipo24G0022400, Spipo24G0022800, Spipo25G0002200, Spipo25G0006400,
Spipo25G0014800, Spipo26G0009400, Spipo26G0013500, Spipo26G0015500, Spipo26G0016400, Spipo26G0016700, Spipo26G0019900, Spipo26G0022500, Spipo26G0024100, Spipo26G0025100, Spipo27G0006300, Spipo27G0015700, Spipo27G0017700, Spipo27G0018900, Spipo27G0019400, Spipo27G0019500, Spipo28G0001700, Spipo28G0004500, Spipo28G0011400, Spipo28G0017600, Spipo28G0019900, Spipo28G0024900, Spipo29G0001300, Spipo29G0004200, Spipo29G0005800,
Spipo29G0007300, Spipo29G0008000, Spipo29G0010000, Spipo29G0011100, Spipo29G0019400, Spipo29G0020100, Spipo29G0020500, Spipo29G0023800, Spipo29G0024700, Spipo2G0004500, Spipo2G0007200, Spipo2G0007700, Spipo2G0011000, Spipo2G0012400, Spipo2G0012800, Spipo2G0012900, Spipo2G0015300, Spipo2G0016300, Spipo2G0016900, Spipo2G0017200, Spipo2G0019900, Spipo2G0021800, Spipo2G0025900, Spipo2G0027000, Spipo2G0027400,
Spipo2G0036100, Spipo2G0037600, Spipo2G0052400, Spipo2G0055700, Spipo2G0067100, Spipo2G0069000, Spipo2G0071900, Spipo2G0075300, Spipo2G0075700, Spipo2G0076600, Spipo2G0080600, Spipo2G0082900, Spipo2G0087800, Spipo2G0091800, Spipo2G0102200, Spipo2G0105900, Spipo2G0106900, Spipo2G0108100, Spipo2G0108500, Spipo2G0110500, Spipo2G0110900, Spipo2G0111500, Spipo2G0112000, Spipo2G0113400, Spipo2G0114600,
Spipo2G0118500, Spipo2G0120100, Spipo2G0120200, Spipo2G0122000, Spipo2G0125700, Spipo30G0001200, Spipo30G0001600, Spipo30G0005100, Spipo30G0005300, Spipo30G0005400, Spipo30G0008500, Spipo30G0015300, Spipo31G0010400, Spipo31G0013900, Spipo32G0004100, Spipo3G0000500, Spipo3G0004200, Spipo3G0005300, Spipo3G0007200, Spipo3G0007300, Spipo3G0010200, Spipo3G0013700, Spipo3G0018500, Spipo3G0018600, Spipo3G0019500,
Spipo3G0025500, Spipo3G0027200, Spipo3G0028500, Spipo3G0030100, Spipo3G0032700, Spipo3G0037300, Spipo3G0038700, Spipo3G0040800, Spipo3G0042600, Spipo3G0042900, Spipo3G0043500, Spipo3G0048100, Spipo3G0049900, Spipo3G0051700, Spipo3G0054100, Spipo3G0058600, Spipo3G0068400, Spipo3G0068700, Spipo3G0070100, Spipo3G0078100, Spipo3G0084700, Spipo3G0086800, Spipo3G0087500, Spipo3G0092900, Spipo3G0096800,
Spipo3G0096900, Spipo3G0098700, Spipo3G0105100, Spipo3G0108700, Spipo3G0108800, Spipo3G0109400, Spipo3G0109900, Spipo4G0000200, Spipo4G0003800, Spipo4G0008400, Spipo4G0013500, Spipo4G0023800, Spipo4G0027300, Spipo4G0030700, Spipo4G0032100, Spipo4G0033400, Spipo4G0051800, Spipo4G0058600, Spipo4G0059200, Spipo4G0062400, Spipo4G0065200, Spipo4G0066000, Spipo4G0071100, Spipo4G0073300, Spipo4G0077400,
Spipo4G0079100, Spipo4G0079400, Spipo4G0081400, Spipo4G0099400, Spipo4G0099500, Spipo4G0101800, Spipo4G0101900, Spipo4G0102700, Spipo4G0102800, Spipo4G0114200, Spipo4G0114300, Spipo4G0114800, Spipo5G0001000, Spipo5G0001700, Spipo5G0002900, Spipo5G0003500, Spipo5G0007300, Spipo5G0007700, Spipo5G0014800, Spipo5G0015200, Spipo5G0016600, Spipo5G0016700, Spipo5G0017200, Spipo5G0028200, Spipo5G0045400,
Spipo5G0051900, Spipo5G0052000, Spipo5G0052800, Spipo5G0058600, Spipo5G0059000, Spipo5G0059700, Spipo5G0061500, Spipo5G0069200, Spipo5G0069300, Spipo5G0070800, Spipo5G0071400, Spipo5G0071500, Spipo5G0074200, Spipo5G0076900, Spipo6G0002000, Spipo6G0002200, Spipo6G0003200, Spipo6G0019500, Spipo6G0021400, Spipo6G0027400, Spipo6G0028100, Spipo6G0033400, Spipo6G0034500, Spipo6G0037100, Spipo6G0045500,
Spipo6G0046200, Spipo6G0046500, Spipo6G0047100, Spipo6G0047200, Spipo6G0048700, Spipo6G0049900, Spipo6G0054500, Spipo6G0054800, Spipo6G0055800, Spipo6G0056400, Spipo6G0062600, Spipo6G0067100, Spipo6G0071500, Spipo7G0010900, Spipo7G0011000, Spipo7G0013000, Spipo7G0013200, Spipo7G0016000, Spipo7G0016200, Spipo7G0018800, Spipo7G0027000, Spipo7G0029000, Spipo7G0029400, Spipo7G0041200, Spipo7G0046000,
Spipo7G0047700, Spipo7G0048800, Spipo7G0048900, Spipo7G0051300, Spipo7G0064700, Spipo7G0065900, Spipo7G0066100, Spipo8G0000500, Spipo8G0002600, Spipo8G0003200, Spipo8G0007800, Spipo8G0008400, Spipo8G0009600, Spipo8G0010100, Spipo8G0010700, Spipo8G0011000, Spipo8G0013600, Spipo8G0015100, Spipo8G0015300, Spipo8G0024400, Spipo8G0026400, Spipo8G0027200, Spipo8G0032800, Spipo8G0033900, Spipo8G0035200,
Spipo8G0040400, Spipo8G0042700, Spipo8G0044900, Spipo8G0051500, Spipo8G0059200, Spipo8G0059500, Spipo9G0008500, Spipo9G0011400, Spipo9G0014400, Spipo9G0015500, Spipo9G0016300, Spipo9G0017100, Spipo9G0019200, Spipo9G0020700, Spipo9G0023100, Spipo9G0025000, Spipo9G0026800, Spipo9G0027100, Spipo9G0027900, Spipo9G0029500, Spipo9G0037200, Spipo9G0040300, Spipo9G0042100, Spipo9G0043100, Spipo9G0044800,
Spipo9G0045900, Spipo9G0047100, Spipo9G0048800, Spipo9G0049300, Spipo9G0050900, Spipo9G0052200, Spipo9G0053700, Spipo9G0054300, Spipo9G0056900, Spipo9G0060200, Spipo9G0068500

Regulon: Spipo21G0027800 targets
